Pentose phosphate pathway in Frankia alni ACN14a

Genome GCF_000058485.1 (Actinomycetota); 6 of 8 orthologous groups present.

- Zwf, Glucose-6-phosphate dehydrogenase (COG0364; EC 1.1.1.49): FRAAL_RS20010 (WP_011605692.1, 510 aa)
- Pgl, 6-phosphogluconolactonase (COG0363; EC 3.1.1.31): FRAAL_RS20020 (WP_011605694.1, 266 aa)
- Rpe, Ribulose-5-phosphate 3-epimerase (COG0036; EC 5.1.3.1): FRAAL_RS22785 (WP_011606318.1, 245 aa)
- RpiB, Ribose 5-phosphate isomerase B (COG0698; EC 5.3.1.6): FRAAL_RS08040 (WP_041939008.1, 162 aa)
- TktA, Transketolase (COG0021; EC 2.2.1.1): FRAAL_RS08770 (WP_011603193.1, 624 aa)
- TalB, Transaldolase (COG0176; EC 2.2.1.2): FRAAL_RS20005 (WP_011605691.1, 371 aa)
Not found in this genome: Gnd (COG0362), RpiA (COG0120)
